EMBL GEMs Microvirga flocculans ATCC BAA 817: Methylglyoxal Metabolism
Organism: Microvirga flocculans ATCC BAA 817
5 reactions and 5 genes.
The model file names no subsystems; reactions are grouped by the subsystem or pathway that their identifiers have in BiGG, VMH, KEGG or MetaCyc, so a group may be only a fragment of its pathway.

1. Lacaldehyde reductase (R-propane-1,2-diol forming), EC 1.1.1.77
   H+ + D-Lactaldehyde + Nicotinamide adenine dinucleotide - reduced <=> (R)-Propane-1,2-diol + Nicotinamide adenine dinucleotide  (cytosol)

2. Methylglyoxal synthase, EC 4.2.3.3
   Dihydroxyacetone phosphate => Methylglyoxal + Phosphate  (cytosol)
   Genes: WP_027315856.1 (can also be spontaneous)

3. Aldose reductase (methylglyoxal), EC 1.1.1.-
   H+ + Methylglyoxal + Nicotinamide adenine dinucleotide phosphate - reduced => Acetol + Nicotinamide adenine dinucleotide phosphate  (cytosol)
   Genes: WP_027315324.1 or WP_027315349.1

4. Lactoylglutathione lyase, EC 4.4.1.5
   Reduced glutathione + Methylglyoxal => (R)-S-Lactoylglutathione  (cytosol)
   Genes: WP_027317331.1

5. Hydroxyacylglutathione hydrolase, EC 3.1.2.6
   H2O + (R)-S-Lactoylglutathione => Reduced glutathione + H+ + D-Lactate  (cytosol)
   Genes: WP_027315982.1